MapMan bin: RNA processing > pre-mRNA splicing > spliceosome-associated non-snRNP factor activities > splicing factor (RSZ32/33)
Species: Phyllostachys edulis
Database: MapMan bin assignment (PLAZA 5.0)
Identifier: 16.2.6.5
Parent bin: RNA processing > pre-mRNA splicing > spliceosome-associated non-snRNP factor activities

Genes assigned to this bin (6):
- PH02Gene07496
- PH02Gene15597
- PH02Gene29249
- PH02Gene34435
- PH02Gene44348
- PH02Gene44665
